UDP-alpha-D-xylose biosynthesis in Geobacter sulfurreducens PCA

Class: Nucleotide-sugar biosynthesis. Proteins placed by automatic annotation (unreviewed entries).

Other members. Genes: uxs (GSU1815, Q74C60)
